One subsystem of KBase model GCF_000152265.2, a genome-scale metabolic model of Ferroplasma acidarmanus Fer1: 13 reactions and 14 genes.
The model file names no subsystems; reactions are grouped by the subsystem or pathway that their identifiers have in BiGG, VMH, KEGG or MetaCyc, so a group may be only a fragment of its pathway.

- H2O + NAD + 4-Oxobutanoate → NADH + Succinate + 2 H+ in the cytosol. Succinate-semialdehyde:NAD+ oxidoreductase (EC 1.2.1.16, 1.2.1.24), encoded by FACI_RS02430.
- L-Argininosuccinate ⇌ L-Arginine + Fumarate in the cytosol. 2-(Nomega-L-arginino)succinate arginine-lyase (fumarate-forming) (EC 4.3.2.1), encoded by FACI_RS04765.
- L-Aspartate ⇌ NH3 + Fumarate in the cytosol. L-Aspartate ammonia-lyase (EC 3.5.1.38, 4.3.1.1), encoded by FACI_RS03630.
- L-Glutamine + D-fructose-6-phosphate ⇌ L-Glutamate + D-Glucosamine phosphate in the cytosol. L-glutamine:D-fructose-6-phosphate isomerase (deaminating) (EC 2.6.1.16), encoded by FACI_RS02625.
- H2O + NAD + L-Glutamate ⇌ NADH + NH3 + 2-Oxoglutarate + H+ in the cytosol. L-Glutamate:NAD+ oxidoreductase (deaminating) (EC 1.4.1.2, 1.4.1.3, 1.4.1.4), encoded by FACI_RS07240.
- H2O + NADP + L-Glutamate ⇌ NADPH + NH3 + 2-Oxoglutarate + H+ in the cytosol. L-Glutamate:NADP+ oxidoreductase (deaminating) (EC 1.4.1.3, 1.4.1.4), encoded by FACI_RS07240.
- 2-Oxoglutarate + L-Aspartate ⇌ L-Glutamate + Oxaloacetate in the cytosol. L-Aspartate:2-oxoglutarate aminotransferase (EC 2.6.1.1), encoded by FACI_RS05260 and FACI_RS00895.
- ATP + NH3 + L-Glutamate → ADP + Phosphate + L-Glutamine + H+ in the cytosol. L-Glutamate:ammonia ligase (ADP-forming) (EC 6.3.1.2), encoded by glnA [FACI_RS04745] and glnA [FACI_RS00565].
- NADP + 2 L-Glutamate ⇌ NADPH + 2-Oxoglutarate + L-Glutamine + H+ in the cytosol. L-Glutamate:NADP+ oxidoreductase (transaminating) (EC 1.4.1.13), encoded by FACI_RS00560 and FACI_RS00555.
- L-Glutamate + H+ → CO2 + GABA in the cytosol. L-glutamate 1-carboxy-lyase (4-aminobutanoate-forming) (EC 4.1.1.15), encoded by FACI_RS09235 and gad [FACI_RS02580].
- ATP + L-Aspartate + Citrulline ⇌ PPi + AMP + 2 H+ + L-Argininosuccinate in the cytosol. L-Citrulline:L-aspartate ligase (AMP-forming) (EC 6.3.4.5), encoded by FACI_RS04770.
- H2O + L-Asparagine → NH3 + L-Aspartate in the cytosol. L-Asparagine amidohydrolase (EC 3.5.1.1, 3.5.1.38), encoded by FACI_RS08945.
- ATP + NH3 + L-Aspartate → PPi + AMP + 2 H+ + L-Asparagine in the cytosol. L-Aspartate:ammonia ligase (AMP-forming) (EC 6.3.1.1, 6.3.5.4), no gene assigned.

Genes: FACI_RS04765, FACI_RS02625, FACI_RS07240, FACI_RS02430, glnA, FACI_RS05260, FACI_RS00895, FACI_RS09235, gad, FACI_RS04770, FACI_RS00560, FACI_RS00555, FACI_RS08945, FACI_RS03630

Subsystem: Alanine, aspartate and glutamate metabolism